RNA biosynthesis > organelle machinery > RNA polymerase activities
Solanum lycopersicum, MapMan bin assignment (MapMan store resource 539)

Identifier: 15.6.1
Parent bin: RNA biosynthesis > organelle machinery
Child terms with annotated genes: RNA biosynthesis > organelle machinery > RNA polymerase activities > nuclear-encoded organellar RNA polymerase (NEP) (4); RNA biosynthesis > organelle machinery > RNA polymerase activities > plastid-encoded RNA polymerase (PEP) complex (39)

RNA biosynthesis > organelle machinery > RNA polymerase activities > nuclear-encoded organellar RNA polymerase (NEP) (4):
LOC101248495, LOC101255094, Solyc02g089340, Solyc02g089330

RNA biosynthesis > organelle machinery > RNA polymerase activities > plastid-encoded RNA polymerase (PEP) complex (39):
- CIP5 (CONSTANS interacting protein 5)
- CITRX (thioredoxin)
- FESOD (iron superoxide dismutase)
- LOC101055518 (Hop-interacting protein THI030)
- LOC101055537 (Hop-interacting protein THI138)
- LOC101246046 (uncharacterized LOC101246046)
- LOC101246360 (uncharacterized LOC101246360)
- LOC101248277 (superoxide dismutase [Fe], chloroplastic)
- LOC101249346 (PLASTID TRANSCRIPTIONALLY ACTIVE protein 6, chloroplastic)
- LOC101252349 (protein PLASTID TRANSCRIPTIONALLY ACTIVE 14)
- LOC101253926 (protein OSB2, chloroplastic)
- LOC101256231 (superoxide dismutase [Fe] 3, chloroplastic)
- LOC101259968 (fructokinase-like 1, chloroplastic)
- LOC101260218 (uncharacterized LOC101260218)
- LOC101262199 (pentatricopeptide repeat-containing protein At1g74850, chloroplastic)
- LOC101262600 (protein PLASTID TRANSCRIPTIONALLY ACTIVE 7)
- LOC101263249 (protein disulfide isomerase pTAC5, chloroplastic)
- LOC101263810 (fructokinase-like 2, chloroplastic)
- LOC101264624 (protein PLASTID REDOX INSENSITIVE 2, chloroplastic)
- LOC101267802 (thioredoxin-like fold domain-containing protein MRL7L, chloroplastic)
- LOC104647252 (protein PLASTID REDOX INSENSITIVE 2, chloroplastic-like)
- rpoA (RNA polymerase alpha subunit)
- rpoB (RNA polymerase beta subunit)
- rpoC1 (RNA polymerase beta subunit)
- rpoC2 (RNA polymerase beta' subunit)
- Solyc00g500052
- Solyc00g500135
- Solyc00g500157
- Solyc00g500205
- Solyc00g500290
- Solyc00g500319
- Solyc02g079730
- Solyc02g092310
- Solyc03g081300
- Solyc06g005710
- Solyc08g076020
- Solyc09g011830
- Solyc09g050062
- Solyc09g056160
